Organism: Cucumis sativus
Source: MapMan bin assignment (MapMan store resource 536)

Genes assigned to this bin (1):
- csav3_3g030520

MapMan bin: RNA biosynthesis > RNA polymerase II-dependent transcription > transcription co-activation > MEDIATOR complex > head module > component MED8
Identifier: 15.3.4.4.1.2
Parent bin: RNA biosynthesis > RNA polymerase II-dependent transcription > transcription co-activation > MEDIATOR complex > head module
